# External stimuli response > carbon dioxide > sensing and signalling > bicarbonate signal transducer (RHC1)

Organism: Spirodela polyrhiza
Source: MapMan bin assignment (PLAZA 5.0)

Genes assigned to this bin (1):
- Spipo1G0093700

Identifier: 26.2.1.1
Parent bin: External stimuli response > carbon dioxide > sensing and signalling
